MapMan bin: RNA processing > pre-RNA splicing > intron-lariat-RNA degrading
Species: Zea mays
Database: MapMan bin assignment (MapMan store resource 537)
Identifier: 16.1.6
Parent bin: RNA processing > pre-RNA splicing
Child terms with annotated genes: RNA processing > pre-RNA splicing > intron-lariat-RNA degrading > intron-lariat-RNA degrading enzyme (DBR1) (1)

RNA processing > pre-RNA splicing > intron-lariat-RNA degrading > intron-lariat-RNA degrading enzyme (DBR1) (1):
LOC100285583
